A KEGG organism pathway
Organism: Mesoplasma tabanidae (Prokaryotes > Bacteria > Mycoplasmatota > Mesoplasma)
Derived from the reference map by orthology, which does not show that the pathway is active here.

[Reaction sequence 1 (genes listed for only part of it)]
Step 1: Tetrahydrofolate <=> 5,10-Methylenetetrahydrofolate. 5,10-Methylenetetrahydrofolate + Glycine + H2O <=> Tetrahydrofolate + L-Serine (R00945, EC 2.1.2.1). Catalysed by glycine hydroxymethyltransferase: glyA (MTABA_v1c01120).
Step 2: 5,10-Methylenetetrahydrofolate <=> 5,10-Methenyltetrahydrofolate. 5,10-Methylenetetrahydrofolate + NADP+ <=> 5,10-Methenyltetrahydrofolate + NADPH (R01220, EC 1.5.1.5). Catalysed by methylenetetrahydrofolate dehydrogenase (NADP+) / methenyltetrahydrofolate cyclohydrolase: folD (MTABA_v1c01730).
Step 3: 5,10-Methenyltetrahydrofolate <=> 10-Formyltetrahydrofolate. 5,10-Methenyltetrahydrofolate + H2O <=> 10-Formyltetrahydrofolate + H+ (R01655, EC 3.5.4.9). Catalysed by methylenetetrahydrofolate dehydrogenase (NADP+) / methenyltetrahydrofolate cyclohydrolase: folD.
Step 4: 10-Formyltetrahydrofolate <=> Tetrahydrofolate. Reaction R00943. No gene is listed for this step.

[Further reactions]
  L-Methionine => S-Adenosyl-L-methionine. Orthophosphate + Diphosphate + S-Adenosyl-L-methionine <=> ATP + L-Methionine + H2O (R00177, EC 2.5.1.6). Catalysed by S-adenosylmethionine synthetase: metK (MTABA_v1c02510).
  5,10-Methylenetetrahydrofolate <=> Dihydrofolate. dUMP + 5,10-Methylenetetrahydrofolate <=> Dihydrofolate + dTMP (R02101, EC 2.1.1.45). Catalysed by thymidylate synthase: thyA (MTABA_v1c04710).
  Dihydrofolate <=> Tetrahydrofolate. Tetrahydrofolate + NAD+ <=> Dihydrofolate + NADH + H+ (R00936, EC 1.5.1.3). Catalysed by dihydrofolate reductase: dfrA (MTABA_v1c04340).
  Dihydrofolate <=> Tetrahydrofolate. Tetrahydrofolate + NADP+ <=> Dihydrofolate + NADPH + H+ (R00939, EC 1.5.1.3). Catalysed by dihydrofolate reductase: dfrA.
  Folinic acid => 5,10-Methenyltetrahydrofolate. ATP + Folinic acid + H+ <=> ADP + Orthophosphate + 5,10-Methenyltetrahydrofolate (R02301, EC 6.3.3.2). Catalysed by 5-formyltetrahydrofolate cyclo-ligase: MTABA_v1c02650.
  Folate => Tetrahydrofolate. Tetrahydrofolate + 2 NAD+ <=> Folate + 2 NADH + 2 H+ (R00937, EC 1.5.1.3). Catalysed by dihydrofolate reductase: dfrA.
  Folate => Tetrahydrofolate. Tetrahydrofolate + 2 NADP+ <=> Folate + 2 NADPH + 2 H+ (R00940, EC 1.5.1.3). Catalysed by dihydrofolate reductase: dfrA.
  Folate <=> Dihydrofolate. Dihydrofolate + NAD+ <=> Folate + NADH + H+ (R02235, EC 1.5.1.3). Catalysed by dihydrofolate reductase: dfrA.
  Folate <=> Dihydrofolate. Dihydrofolate + NADP+ <=> Folate + NADPH + H+ (R02236, EC 1.5.1.3). Catalysed by dihydrofolate reductase: dfrA.

[Other genes on the map]
  pdhD (MTABA_v1c00400): dihydrolipoyl dehydrogenase [K00382; EC 1.8.1.4]

This pathway is One carbon pool by folate - Mesoplasma tabanidae.
KEGG pathway mtab00670
Class: Metabolism > Metabolism of cofactors and vitamins
